Sulfur metabolism - Neomicrococcus aestuarii
KEGG pathway nae00920
Organism: Neomicrococcus aestuarii (Prokaryotes > Bacteria > Actinomycetota > Neomicrococcus)
Derived from the reference map by orthology, which does not show that the pathway is active here.
Class: Metabolism > Energy metabolism

[Reactions]
L-Serine => O-Acetyl-L-serine. L-Serine + Acetyl-CoA <=> O-Acetyl-L-serine + CoA (R00586, EC 2.3.1.30). Catalysed by serine O-acetyltransferase: BHE16_01890, BHE16_08465.
O-Succinyl-L-homoserine + Hydrogen sulfide => Succinate + L-Homocysteine. O-Succinyl-L-homoserine + Hydrogen sulfide <=> L-Homocysteine + Succinate (R01288, EC 2.5.1.48). Catalysed by cystathionine gamma-synthase: BHE16_06165, BHE16_11175.
Thiosulfate => Sulfite. Thiosulfate + Cyanide ion <=> Sulfite + Thiocyanate (R01931, EC 2.8.1.1). Catalysed by thiosulfate/3-mercaptopyruvate sulfurtransferase: BHE16_00775, BHE16_01105.
L-Homoserine => O-Succinyl-L-homoserine. Succinyl-CoA + L-Homoserine <=> CoA + O-Succinyl-L-homoserine (R01777, EC 2.3.1.46). Catalysed by homoserine O-acetyltransferase/O-succinyltransferase: BHE16_04590.
Alkanesulfonate => Sulfite. Alkanesulfonate + Reduced FMN + Oxygen <=> Aldehyde + FMN + Sulfite + H2O (R07210, EC 1.14.14.5). Catalysed by FMN reductase: BHE16_05605.
Dimethyl sulfone => Methanesulfonic acid. Dimethyl sulfone + 2 Reduced FMN + 2 Oxygen <=> Methanesulfonic acid + Formaldehyde + 2 FMN + 2 H2O (R10203, EC 1.14.14.35). Catalysed by dimethylsulfone monooxygenase: BHE16_04525.
Methanesulfonic acid => Sulfite. Methanesulfonic acid + Reduced FMN + Oxygen <=> FMN + Sulfite + H2O + Formaldehyde (R10206, EC 1.14.14.34, 1.14.14.5). Catalysed by FMN reductase: BHE16_05605.

[Other genes on the map]
BHE16_06900: ABC transporter substrate-binding protein [K15553]
BHE16_06905: nitrate ABC transporter permease [K15554]
BHE16_06895: ABC transporter [K15555; EC 7.6.2.14]
BHE16_01895: cysteine synthase

[Modules complete in this genome]
Cysteine biosynthesis, serine => cysteine (M00021)
